One subsystem of EMBL GEMs Lentzea albidocapillata NRRL B 24057, a genome-scale metabolic model of Lentzea albidocapillata NRRL B 24057: 44 reactions and 30 genes.
The model file names no subsystems; reactions are grouped by the subsystem or pathway that their identifiers have in BiGG, VMH, KEGG or MetaCyc, so a group may be only a fragment of its pathway.

reaction | equation | compartment | EC | gene rule | PMID
4 aminobutyrate reversible transport in via proton symport | 4-Aminobutanoate [extracellular space] + H+ [extracellular space] ⇌ 4-Aminobutanoate [cytosol] + H+ [cytosol] | several | - | WP_051770579.1 | -
Acetaldehyde reversible transport | Acetaldehyde [extracellular space] ⇌ Acetaldehyde [cytosol] | several | - | none (spontaneous) | -
N-acetylneuraminate proton symport | N-Acetylneuraminate [extracellular space] + H+ [extracellular space] → N-Acetylneuraminate [cytosol] + H+ [cytosol] | several | - | WP_063758373.1 | -
2 oxoglutarate reversible transport via symport | 2-Oxoglutarate [extracellular space] + H+ [extracellular space] ⇌ 2-Oxoglutarate [cytosol] + H+ [cytosol] | several | - | WP_030479435.1 | -
L alanine reversible transport via proton symport | L-Alanine [extracellular space] + H+ [extracellular space] ⇌ L-Alanine [cytosol] + H+ [cytosol] | several | - | WP_030481383.1 | -
Alanine-Sodium symporter | L-Alanine [extracellular space] + Sodium [extracellular space] → L-Alanine [cytosol] + Sodium [cytosol] | several | - | WP_030481383.1 | -
D arabinose reversible transport | D Arabinose [extracellular space] ⇌ D Arabinose [cytosol] | several | - | - | -
L arganine reversible transport via proton symport | L-Arginine [extracellular space] + H+ [extracellular space] → L-Arginine [cytosol] + H+ [cytosol] | several | - | WP_030476545.1 or (WP_030474394.1 and WP_030476545.1) | -
ARGtiDF | L-Arginine [extracellular space] ⇌ L-Arginine [cytosol] | several | - | WP_030481513.1 | -
Aspartate transport via proton symport (2 H) | L-Aspartate [extracellular space] + 2 H+ [extracellular space] → L-Aspartate [cytosol] + 2 H+ [cytosol] | several | - | WP_030477012.1 | -
Benzoate transport (diffusion) | Benzoate [extracellular space] ⇌ Benzoate [cytosol] | several | - | none (spontaneous) | -
CO2 transporter via diffusion | CO2 [extracellular space] ⇌ CO2 [cytosol] | several | - | none (spontaneous) | -
Deoxyribose transport via ABC system | ATP [cytosol] + H2O [cytosol] + Deoxyribose [extracellular space] → ADP [cytosol] + H+ [cytosol] + Phosphate [cytosol] + Deoxyribose [cytosol] | several | - | - | -
Ethanolamine transport via diffusion  extracellular | Ethanolamine [extracellular space] ⇌ Ethanolamine [cytosol] | several | - | - | -
Fumarate transport via proton symport (2 H) | Fumarate [extracellular space] + 2 H+ [extracellular space] → Fumarate [cytosol] + 2 H+ [cytosol] | several | - | WP_030477012.1 | -
D-glucose transport in via proton symport | D-Glucose [extracellular space] + H+ [extracellular space] → D-Glucose [cytosol] + H+ [cytosol] | several | - | WP_036015028.1 | -
Glyceraldehyde facilitated diffusion | D-Glyceraldehyde [extracellular space] ⇌ D-Glyceraldehyde [cytosol] | several | - | WP_030478524.1 | -
Glycerol transport via channel | Glycerol [cytosol] ⇌ Glycerol [extracellular space] | several | - | WP_030475901.1 or WP_030478524.1 | -
Guanine reversible transport via proton symport | Guanine [extracellular space] + H+ [extracellular space] → Guanine [cytosol] + H+ [cytosol] | several | - | WP_030478006.1 or WP_030480702.1 | -
H2O transport via diffusion | H2O [extracellular space] ⇌ H2O [cytosol] | several | - | none (spontaneous) | -
H2St | Hydrogen sulfide [extracellular space] ⇌ Hydrogen sulfide [cytosol] | several | - | none (spontaneous) | -
Hypoxanthine reversible transport via proton symport | H+ [extracellular space] + Hypoxanthine [extracellular space] → H+ [cytosol] + Hypoxanthine [cytosol] | several | - | WP_030478006.1 or WP_030480702.1 | -
Potassium reversible transport  via proton symport | H+ [extracellular space] + Potassium [extracellular space] → H+ [cytosol] + Potassium [cytosol] | several | - | WP_030481102.1 or WP_051768838.1 or (WP_030475075.1 and WP_051768838.1) | -
L lactate reversible transport via proton symport | H+ [extracellular space] + L-Lactate [extracellular space] ⇌ H+ [cytosol] + L-Lactate [cytosol] | several | - | WP_030477052.1 | -
LYStiDF | L-Lysine [extracellular space] ⇌ L-Lysine [cytosol] | several | - | WP_030481513.1 | -
Malate transport via proton symport (2 H) | 2 H+ [extracellular space] + L-Malate [extracellular space] → 2 H+ [cytosol] + L-Malate [cytosol] | several | - | WP_030477012.1 | -
Maltotetraose transport via ABC system | ATP [cytosol] + H2O [cytosol] + Maltotetraose [extracellular space] → ADP [cytosol] + H+ [cytosol] + Maltotetraose [cytosol] + Phosphate [cytosol] | several | 3.6.3 | WP_030480520.1 and WP_051771172.1 and WP_084402108.1 | -
Sodium proton antiporter  HNA is 11 | Sodium [cytosol] + H+ [extracellular space] → H+ [cytosol] + Sodium [extracellular space] | several | - | WP_030475378.1 or WP_030477066.1 or WP_030481112.1 or WP_036015000.1 | -
Sodium proton antiporter (H:NA is 1.5) | 2 Sodium [cytosol] + 3 H+ [extracellular space] → 3 H+ [cytosol] + 2 Sodium [extracellular space] | several | - | WP_030481660.1 | -
Ammonia reversible transport | Ammonium [extracellular space] ⇌ Ammonium [cytosol] | several | - | WP_030479676.1 (can also be spontaneous) | -
NO transport (diffusion) | Nitric oxide [extracellular space] ⇌ Nitric oxide [cytosol] | several | - | - | -
O2 transport  diffusion | O2 [extracellular space] ⇌ O2 [cytosol] | several | - | none (spontaneous) | -
Ornithine transport via diffusion | Ornithine [extracellular space] ⇌ Ornithine [cytosol] | several | - | WP_030481513.1 | -
Pantothenate reversible transport via proton symport | H+ [extracellular space] + (R)-Pantothenate [extracellular space] ⇌ H+ [cytosol] + (R)-Pantothenate [cytosol] | several | - | WP_084590032.1 | -
Pantothenate sodium symporter | Sodium [extracellular space] + (R)-Pantothenate [extracellular space] ⇌ Sodium [cytosol] + (R)-Pantothenate [cytosol] | several | - | WP_030476288.1 | -
L proline reversible transport via proton symport | H+ [extracellular space] + L-Proline [extracellular space] ⇌ H+ [cytosol] + L-Proline [cytosol] | several | - | WP_030476288.1 or WP_030480113.1 | -
Na+/Proline-L symporter | Sodium [extracellular space] + L-Proline [extracellular space] → Sodium [cytosol] + L-Proline [cytosol] | several | - | WP_030476288.1 | -
Pyridoxine transport via diffusion | Pyridoxine [extracellular space] ⇌ Pyridoxine [cytosol] | several | - | - | -
Pyruvate transport in via proton symport | H+ [extracellular space] + Pyruvate [extracellular space] ⇌ H+ [cytosol] + Pyruvate [cytosol] | several | - | WP_030477052.1 | -
Spermidine transport out via proton antiport | Spermidine [cytosol] + H+ [extracellular space] → H+ [cytosol] + Spermidine [extracellular space] | several | - | WP_051771573.1 | -
Succinate transport via proton symport (2 H) | 2 H+ [extracellular space] + Succinate [extracellular space] → 2 H+ [cytosol] + Succinate [cytosol] | several | - | WP_030477012.1 | -
Succinate transport via proton symport | H+ [extracellular space] + Succinate [extracellular space] ⇌ H+ [cytosol] + Succinate [cytosol] | several | - | WP_030477012.1 | -
Urea transport via facilitate diffusion | Urea [extracellular space] ⇌ Urea [cytosol] | several | - | WP_030478524.1 | -
Xanthosine transport in via proton symport | H+ [extracellular space] + Xanthosine [extracellular space] ⇌ H+ [cytosol] + Xanthosine [cytosol] | several | - | - | -

Genes: WP_051770579.1, WP_063758373.1, WP_030479435.1, WP_030481383.1, WP_030476545.1, WP_030474394.1, WP_030481513.1, WP_030477012.1, WP_036015028.1, WP_030478524.1, WP_030475901.1, WP_030478006.1, WP_030480702.1, WP_030481102.1, WP_051768838.1, WP_030475075.1, WP_030477052.1, WP_030480520.1, WP_051771172.1, WP_084402108.1, WP_030475378.1, WP_030477066.1, WP_030481112.1, WP_036015000.1, WP_030481660.1, WP_030479676.1, WP_084590032.1, WP_030476288.1, WP_030480113.1, WP_051771573.1

Subsystem: Transport, extracellular